Organism: Medicago truncatula
Source: MapMan bin assignment (PLAZA 5.0)

Genes assigned to this bin (3):
- Medtr1g008620
- Medtr1g008675
- Medtr1g029140

MapMan bin: Cell wall organisation > cellulose > cellulose synthase complex (CSC) > secondary cell wall CSC > regulatory protein (TED)
Identifier: 21.1.1.5.1
Parent bin: Cell wall organisation > cellulose > cellulose synthase complex (CSC) > secondary cell wall CSC
